Valine, leucine, and isoleucine metabolism in Frankia inefficax EuI1c
Subsystem of EMBL GEMs Frankia inefficax EuI1c, a genome-scale metabolic model of Frankia inefficax EuI1c. It holds 20 reactions and 19 genes.
The model file names no subsystems; reactions are grouped by the subsystem or pathway that their identifiers have in BiGG, VMH, KEGG or MetaCyc, so a group may be only a fragment of its pathway.

1. 3-hydroxyisobutyryl-CoA hydrolase (3HBCOAHL), EC 3.1.2.4
   H2O + (S)-3-Hydroxyisobutyryl-CoA → CoA + H+ + 3-Hydroxy-2-methylpropanoate  (cytosol)
   Genes: WP_013424356.1

2. 3-hydroxyisobutyrate dehydrogenase (HIBDkt), EC 1.1.1.35
   NAD+ + 3-Hydroxy-2-methylpropanoate → H+ + NADH + (S)-Methylmalonate semialdehyde  (cytosol)
   Genes: WP_013426677.1

3. Acetolactate synthase (ACLS), EC 2.2.1.6
   H+ + 2 Pyruvate → (S)-2-Acetolactate + CO2  (cytosol)
   Genes: WP_013425536.1 or (WP_013422212.1 and WP_013422213.1) or (WP_013422212.1 and WP_013425536.1)

4. Ketol-acid reductoisomerase (2,3-dihydroxy-3-methylbutanoate) (KARA1), EC 1.1.1.86
   (R)-2,3-Dihydroxy-3-methylbutanoate + NADP+ ⇌ (S)-2-Acetolactate + H+ + NADPH  (cytosol)
   Genes: WP_013422211.1

5. Acyl CoA dehydrogenase  isobutyryl CoA (ACOADH2), EC 1.3.99.2
   O2 + 2 Isobutyryl-CoA → 2 H2O + 2 2-Methylprop-2-enoyl-CoA  (cytosol)
   Genes: WP_013422809.1 or WP_013423186.1

6. Dihydroxy-acid dehydratase (2,3-dihydroxy-3-methylbutanoate) (DHAD1), EC 4.2.1.9
   (R)-2,3-Dihydroxy-3-methylbutanoate → 3-Methyl-2-oxobutanoate + H2O  (cytosol)
   Genes: WP_013423256.1 or WP_013428231.1

7. 2-isopropylmalate synthase (IPPS), EC 2.3.3.13
   3-Methyl-2-oxobutanoate + Acetyl-CoA + H2O → 3-Carboxy-3-hydroxy-4-methylpentanoate + CoA + H+  (cytosol)
   Genes: WP_013422221.1 or WP_041260169.1

8. 2-isopropylmalate hydratase (IPPMIb), EC 4.2.1.33
   2-Isopropylmaleate + H2O ⇌ 3-Carboxy-3-hydroxy-4-methylpentanoate  (cytosol)
   Genes: WP_013422230.1 and WP_013422231.1

9. Valine dehydrogenase (VALDHr), EC 1.4.1.23, 1.4.1.9
   H2O + NAD+ + L-Valine ⇌ 3-Methyl-2-oxobutanoate + H+ + NADH + Ammonium  (cytosol)
   Genes: WP_013428157.1

10. Valine transaminase (VALTA), EC 2.6.1.6
   2-Oxoglutarate + L-Valine ⇌ 3-Methyl-2-oxobutanoate + L-Glutamate  (cytosol)
   Genes: WP_013422218.1

11. Isoleucine transaminase (ILETA), EC 2.6.1.42
   2-Oxoglutarate + L-Isoleucine ⇌ (S)-3-Methyl-2-oxopentanoate + L-Glutamate  (cytosol)
   Genes: WP_013422218.1

12. Leucine transaminase (irreversible) (LEUTAi), EC 2.6.1.67
   4-Methyl-2-oxopentanoate + L-Glutamate → 2-Oxoglutarate + L-Leucine  (cytosol)
   Genes: WP_013422218.1

13. L leucine dehydrogenase (LLEUDr), EC 1.4.1.9
   H2O + L-Leucine + NAD+ ⇌ 4-Methyl-2-oxopentanoate + H+ + NADH + Ammonium  (cytosol)
   Genes: WP_013428157.1

14. 3-isopropylmalate dehydrogenase (IPMD), EC 1.1.1.85
   3-Carboxy-2-hydroxy-4-methylpentanoate + NAD+ → 3-Carboxy-4-methyl-2-oxopentanoate + H+ + NADH  (cytosol)
   Genes: WP_013422217.1

15. 2-Oxo-4-methyl-3-carboxypentanoate decarboxylation (OMCDC), EC 1.1.1.85
   3-Carboxy-4-methyl-2-oxopentanoate + H+ → 4-Methyl-2-oxopentanoate + CO2  (cytosol)
   Genes: none (spontaneous)

16. 3-isopropylmalate dehydratase (IPPMIa), EC 4.2.1.33
   3-Carboxy-2-hydroxy-4-methylpentanoate ⇌ 2-Isopropylmaleate + H2O  (cytosol)
   Genes: WP_013422230.1 and WP_013422231.1

17. L-threonine deaminase (THRD_L), EC 4.3.1.19
   L-Threonine → 2-Oxobutanoate + Ammonium  (cytosol)
   Genes: WP_013427285.1 or WP_013427755.1

18. 2-aceto-2-hydroxybutanoate synthase (ACHBS), EC 2.2.1.6
   2-Oxobutanoate + H+ + Pyruvate → (S)-2-Aceto-2-hydroxybutanoate + CO2  (cytosol)
   Genes: WP_013425536.1

19. Ketol-acid reductoisomerase (2-Acetolactate) (KARA2), EC 1.1.1.86
   (S)-2-Aceto-2-hydroxybutanoate + H+ + NADPH ⇌ (R)-2,3-Dihydroxy-3-methylpentanoate + NADP+  (cytosol)
   Genes: WP_013422211.1

20. Dihydroxy-acid dehydratase (2,3-dihydroxy-3-methylpentanoate) (DHAD2), EC 4.2.1.9
   (R)-2,3-Dihydroxy-3-methylpentanoate → (S)-3-Methyl-2-oxopentanoate + H2O  (cytosol)
   Genes: WP_013423256.1 or WP_013428231.1